Pathway: Autophagy - yeast - Trichoderma reesei RUT C-30
KEGG pathway trr04138
Organism: Trichoderma reesei RUT C-30 (Eukaryotes > Fungi > Ascomycetes > Sordariomycetes)
Genes are placed on KEGG's reference pathway by orthology. The organism may not use every step.
Class: Cellular Processes > Transport and catabolism

Autophagy is a non-selective and bulk intracellular degradation system of eukaryotic cells and is highly conserved from yeast to human. In this process, the double-membrane vesicle, known as autophagosome, is formed and sequesters organelles or portions of cytosol. The autophagosome is subsequently fused with the vacuole for breakdown by resident hydrolases, and the resulting metabolites are delivered for reuse. In yeast, nutrient withdrawal is the primary stimulus that induces autophagy. Autophagy plays a central role in normal development and cell homeostasis of yeast.

[Interactions and regulation (reference wiring, genes placed by orthology)]
* M419DRAFT_23679 [KRAS]/M419DRAFT_88138 [KRAS] activates M419DRAFT_10156 [PKA]/M419DRAFT_127143 [PKA].
* M419DRAFT_10156 [PKA]/M419DRAFT_127143 [PKA] indirectly inhibits M419DRAFT_87029 [ULK2] and M419DRAFT_92157 [ATG13] by phosphorylation.
* M419DRAFT_92157 [ATG13] activates M419DRAFT_77845 [ATG9], M419DRAFT_87029 [ULK2] and M419DRAFT_79820 [ATG17].
* M419DRAFT_87029 [ULK2] activates M419DRAFT_77845 [ATG9] and M419DRAFT_45488 [ATG2] by phosphorylation.
* M419DRAFT_45488 [ATG2] activates M419DRAFT_77845 [ATG9] and M419DRAFT_131686 [WIPI1_2].
* M419DRAFT_77845 [ATG9] binds M419DRAFT_130038 [ATG27].
* M419DRAFT_77845 [ATG9] activates M419DRAFT_131686 [WIPI1_2].
* M419DRAFT_79820 [ATG17] activates M419DRAFT_77845 [ATG9].
* M419DRAFT_82078 [RAPTOR] binds M419DRAFT_24714 [MTOR].
* M419DRAFT_137337 [MLST8] binds M419DRAFT_24714 [MTOR].
* The complex of M419DRAFT_87029 [ULK2] + M419DRAFT_111030 [SNF1] + M419DRAFT_91285 [SAK1] activates M419DRAFT_111030 [SNF1] by phosphorylation.
* M419DRAFT_111030 [SNF1] indirectly activates M419DRAFT_87029 [ULK2].
* M419DRAFT_110295 [SPT]/M419DRAFT_33817 [SPT] inhibits the complex of M419DRAFT_82078 [RAPTOR] + M419DRAFT_24714 [MTOR] + M419DRAFT_137337 [MLST8].
* The complex of M419DRAFT_82078 [RAPTOR] + M419DRAFT_24714 [MTOR] + M419DRAFT_137337 [MLST8] activates M419DRAFT_23158 [SCH9] by phosphorylation.
* The complex of M419DRAFT_82078 [RAPTOR] + M419DRAFT_24714 [MTOR] + M419DRAFT_137337 [MLST8] inhibits M419DRAFT_92157 [ATG13] by phosphorylation.
* M419DRAFT_23158 [SCH9] inhibits M419DRAFT_116578 [MAPK7] and M419DRAFT_35563 [RIM15].
* M419DRAFT_116578 [MAPK7] inhibits M419DRAFT_10156 [PKA]/M419DRAFT_127143 [PKA] by phosphorylation.
* The complex of M419DRAFT_77208 [EIF2AK4] + M419DRAFT_105361 [EIF2S1] + M419DRAFT_82078 [RAPTOR] + M419DRAFT_24714 [MTOR] + M419DRAFT_137337 [MLST8] inhibits M419DRAFT_77208 [EIF2AK4] by phosphorylation.
* M419DRAFT_77208 [EIF2AK4] activates M419DRAFT_105361 [EIF2S1] by phosphorylation.
* The complex of M419DRAFT_23665 [IGBP1] + M419DRAFT_82078 [RAPTOR] + M419DRAFT_24714 [MTOR] + M419DRAFT_137337 [MLST8] activates M419DRAFT_23665 [IGBP1] by phosphorylation.
* M419DRAFT_68642 [TIPRL] inhibits M419DRAFT_23665 [IGBP1].
* M419DRAFT_25503 [BECN] binds M419DRAFT_11141 [PIK3C3].
* M419DRAFT_11141 [PIK3C3] activates 1-Phosphatidyl-D-myo-inositol by phosphorylation.
* M419DRAFT_38413 [IPMK] indirectly inhibits 1-Phosphatidyl-1D-myo-inositol 3-phosphate.
* 1-Phosphatidyl-1D-myo-inositol 3-phosphate activates M419DRAFT_131686 [WIPI1_2].
* M419DRAFT_79357 [PIK3R4] activates M419DRAFT_11141 [PIK3C3].
* M419DRAFT_138842 [MTMR6_7_8] activates 1-Phosphatidyl-1D-myo-inositol 3-phosphate by dephosphorylation.
* M419DRAFT_139266 [IP6K] indirectly inhibits 1-Phosphatidyl-1D-myo-inositol 3-phosphate.
* M419DRAFT_103139 [ATG7] activates M419DRAFT_56477 [ATG12] and M419DRAFT_120275 [GABARAP].
* M419DRAFT_6342 [ATG10L] activates M419DRAFT_56477 [ATG12].
* M419DRAFT_99978 [ATG5] binds M419DRAFT_56477 [ATG12].
* The complex of M419DRAFT_56477 [ATG12] + M419DRAFT_99978 [ATG5] indirectly activates M419DRAFT_120275 [GABARAP].
* The complex of M419DRAFT_56477 [ATG12] + M419DRAFT_99978 [ATG5] activates M419DRAFT_39832 [ATG3].
* M419DRAFT_39832 [ATG3] activates M419DRAFT_120275 [GABARAP].
* M419DRAFT_23384 [ATG4] activates M419DRAFT_120275 [GABARAP].
* M419DRAFT_23384 [ATG4] inhibits the complex of Phosphatidylethanolamine + M419DRAFT_120275 [GABARAP].

[Genes]
* M419DRAFT_23679: ras-domain-containing protein [K07827]
* M419DRAFT_88138: ras-domain-containing protein [K07827]
* M419DRAFT_10156: Pkinase-domain-containing protein [K04345; EC 2.7.11.11]
* M419DRAFT_127143: kinase-like protein [K04345; EC 2.7.11.11]
* M419DRAFT_91285: kinase-like protein [K21157; EC 2.7.11.1]
* M419DRAFT_111030: serine threonine protein kinase SNF1 [K12761; EC 2.7.11.1]
* M419DRAFT_87029: Serine/threonine-protein kinase [K08269; EC 2.7.11.1]
* M419DRAFT_92157: autophagy protein Atg13 [K08331]
* M419DRAFT_79820: hypothetical protein [K08329]
* M419DRAFT_77845: APG9-domain-containing protein [K17907]
* M419DRAFT_45488: hypothetical protein [K17906]
* M419DRAFT_131686: WD40 repeat-like protein [K17908]
* M419DRAFT_130038: hypothetical protein [K21141]
* M419DRAFT_38753: actin-related protein, ARP2 class [K17260]
* M419DRAFT_102834: Actin/actin-like protein [K18584]
* M419DRAFT_73616: actin-related protein 2/3 complex, subunit 1 [K05757]
* M419DRAFT_6142: P34-Arc-domain-containing protein [K05758]
* M419DRAFT_130008: ARP2/3 complex, 21 kDa p21-Arc subunit [K05756]
* M419DRAFT_7395: ARP23 complex 20 kDa subunit [K05755]
* M419DRAFT_32543: Arp2/3 complex 16 kDa subunit ARPC5 [K05754]
* M419DRAFT_23158: kinase-like protein [K19800; EC 2.7.11.1]
* M419DRAFT_116578: MAP kinase Mps1 [K04464; EC 2.7.11.24]
* M419DRAFT_110295: serine palmitoyltransferase 1 [K00654; EC 2.3.1.50]
* M419DRAFT_33817: PLP-dependent transferase [K00654; EC 2.3.1.50]
* M419DRAFT_82078: putative meiotic regulator-interacting protein [K07204]
* M419DRAFT_24714: FAT-domain-containing protein [K07203; EC 2.7.11.1]
* M419DRAFT_137337: WD-repeat protein pop3 [K08266]
* M419DRAFT_23665: TAP42-like protein [K17606]
* M419DRAFT_68642: TIP41-domain-containing protein [K17607]
* M419DRAFT_35563: putative response regulator receiver RIM15p [K12767; EC 2.7.11.36]
* M419DRAFT_77208: Serine/threonine-protein kinase [K16196; EC 2.7.11.1]
* M419DRAFT_105361: hypothetical protein [K03237]
* M419DRAFT_116612: Pkinase-domain-containing protein [K06655; EC 2.7.11.22]
* M419DRAFT_90689: hypothetical protein [K21197]
* M419DRAFT_120275: microtubule-associated protein [K08341]
* M419DRAFT_25503: autophagy protein Apg6 [K08334]
* M419DRAFT_79357: ARM repeat-containing protein [K08333; EC 2.7.11.1]
* M419DRAFT_11141: phosphatidylinositol 3-kinase [K00914; EC 2.7.1.137]
* M419DRAFT_38413: SAICAR synthase-like protein [K00915; EC 2.7.1.140, 2.7.1.151]
* M419DRAFT_139266: SAICAR synthase-like protein [K07756; EC 2.7.4.21]
* M419DRAFT_138842: protein phosphatase [K18083; EC 3.1.3.64, 3.1.3.95]
* M419DRAFT_56477: APG12-domain-containing protein [K08336]
* M419DRAFT_103139: E1-like protein-activating [K08337]
* M419DRAFT_6342: hypothetical protein [K17888]
* M419DRAFT_99978: ATG5 protein [K08339]
* M419DRAFT_39832: hypothetical protein [K08343]
* M419DRAFT_23384: putative cysteine protease atg4 [K08342; EC 3.4.22.-]
* M419DRAFT_80583: Phox-like protein [K08502]
* M419DRAFT_106952: snare-like protein [K08516]
* M419DRAFT_80503: vesicle fusion factor [K06027; EC 3.6.4.6]
* M419DRAFT_94248: alpha-soluble NSF attachment protein [K15296]
* M419DRAFT_129243: hypothetical protein [K07897; EC 3.6.5.2]
* M419DRAFT_34047: vacuolar fusion protein mon-1 [K20195]
* M419DRAFT_141342: vacuolar protein sorting-associated protein 11 [K20179]
* M419DRAFT_111503: vacuolar protein sorting-associated protein 16 [K20180]
* M419DRAFT_84521: hypothetical protein [K20181]
* M419DRAFT_97132: vacuolar protein sorting 33A-like protein [K20182]
* M419DRAFT_142359: hypothetical protein [K20177]
* M419DRAFT_82863: hypothetical protein [K20178]
* M419DRAFT_132782: SPX-domain-containing protein [K20183]
* M419DRAFT_109946: hypothetical protein [K20184]
* M419DRAFT_105069: glucose-inhibited division protein A subfamily [K12479]
* M419DRAFT_24696: vacuolar protease A [K01381; EC 3.4.23.25]
* M419DRAFT_124452: subtilisin-like protease [K01336; EC 3.4.21.48, 3.4.21.-]
* M419DRAFT_24449: serin endopeptidase [K01336; EC 3.4.21.48, 3.4.21.-]
* M419DRAFT_104692: alpha/beta-hydrolase [K17900; EC 3.1.1.3]
* M419DRAFT_100199: MFS general substrate transporter [K06902]
* M419DRAFT_126505: hypothetical protein [K14209]
* M419DRAFT_24582: putative amino acid transporter [K14209]
